Organism: Sphagnum fallax
Source: SfallaxCyc enzyme list, placed on PMN pathways by enzyme name (computationally predicted pathway/genome database)

Reaction steps:
1. 4-coumarate + coenzyme A + ATP => (E)-4-coumaroyl-CoA + AMP + diphosphate (EC 6.2.1.12)
   enzyme: 4-coumarate--CoA ligase, encoded by Sphfalx15G062400, Sphfalx10G047800, Sphfalx03G124300, Sphfalx10G072700, Sphfalx04G120900
2. 3 H+ + (E)-4-coumaroyl-CoA + 3 malonyl-CoA => naringenin chalcone + 3 CO2 + 4 coenzyme A (EC 2.3.1.74)
   enzyme: naringenin-chalcone synthase, encoded by Sphfalx13G056200, Sphfalx13G056300, Sphfalx15G019800, Sphfalx09G016000, Sphfalx09G065000, Sphfalx03G078400, Sphfalx10G047700, Sphfalx17G064200, Sphfalx17G064500, Sphfalx04G096700, Sphfalx11G060500, Sphfalx04G116600, Sphfalx04G116700, Sphfalx04G116800, Sphfalx19G063000, Sphfalx12G082500
3. naringenin chalcone => (2S)-naringenin (EC 5.5.1.6)
   enzyme: Chalcone isomerase, encoded by Sphfalx07G040400, Sphfalx14G096000, Sphfalx16G077000, Sphfalx11G075300
4. (2S)-naringenin + 2-oxoglutarate + dioxygen => (+)-dihydrokaempferol + succinate + CO2 (EC 1.14.11.9)
   no enzyme is linked to this step in the database
5. 4 H+ + (E)-4-coumaroyl-CoA + 3 malonyl-CoA + NADPH => isoliquiritigenin + 4 coenzyme A + 3 CO2 + NADP+ + H2O (EC 2.3.1.170)
   enzyme: chalcone reductase, encoded by Sphfalx16G033900
   follows step 1

Genes (26): Sphfalx15G062400, Sphfalx10G047800, Sphfalx03G124300, Sphfalx10G072700, Sphfalx04G120900, Sphfalx13G056200, Sphfalx13G056300, Sphfalx15G019800, Sphfalx09G016000, Sphfalx09G065000, Sphfalx03G078400, Sphfalx10G047700, Sphfalx17G064200, Sphfalx17G064500, Sphfalx04G096700, Sphfalx11G060500, Sphfalx04G116600, Sphfalx04G116700, Sphfalx04G116800, Sphfalx19G063000, Sphfalx12G082500, Sphfalx07G040400, Sphfalx14G096000, Sphfalx16G077000, Sphfalx11G075300, Sphfalx16G033900

This is the pathway flavonoid biosynthesis

Identifier: PWY1F-FLAVSYN
Synonyms: flavonoid biosynthesis
Pathway class: Flavonoid Biosynthesis
Linked pathways: 4-coumarate -> phenylpropanoid biosynthesis, initial reactions; (+)-dihydrokaempferol -> flavonol biosynthesis -> leucopelargonidin and leucocyanidin biosynthesis
Evidence in the reference record: experimental
References: PMID 10536025

Summary (from the reference record of this pathway):
Flavonoids are secondary metabolites formed from phenylpropanoid and fatty acid derivatives and have important functions, acting as UV-B protectors [PMID 11724379], attractors of pollinators and seed dispersers, insect feeding attractors, anti-feedants, signal molecules in legume-rhizobium bacteria interactions [PMID 3738520], and fungicides. Flavonoids have also received a lot of attention due to their effect of human health. In some plant species, flavonoids are required for fertility, but this is not the case in Arabidopsis [PMID 8672888]. Biosynthesis is thought to occur in the cytoplasm through enzymes that are associated with the endoplasmatic reticulum membranes [PMID 3321063] where the enzymes form a large, macromolecular complex [PMID 10536025]. The structure of the major flavonoids in Arabidopsis have recently been described [PMID 10514319]. Under greenhouse conditions, only kaempferol glycosides accumulate in Arabidopsis. With higher UV exposure, quercetin metabolites can be detected as well [PMID 10514319]. Most flavonoids accumulate in the vacuole, the cuticular wax and in the cell wall [PMID 10975502]. Flavonoids constitute a relatively diverse family of aromatic molecules that are derived from Phenylalanine and malonyl-coenzyme A (CoA; via the fatty acidic pathway). [PMID 11402179] There are six major subgroups found in most higher plants: the chalcones, flavones, flavonols, flavandiols, anthocyanins, and condensed tannins (proanthocyanidins); a seventh group, the aurones, are not ubiquitos. Isoflavonoids are found mostly in legumes but also in a small number of non-legume plants and another specialized form of flavonoids, the phlobaphenes (monomers: 3-deoxyanthocyanins), have been detected in only a few species so far. Stilbenes, closely related to flavonoids, are synthesized by yet another group of unrelated species.
